Myo-inositol degradation into D-glucuronate in Etheostoma spectabile

Class: Polyol metabolism. Proteins placed by automatic annotation (unreviewed entries).

Sub-pathway: D-glucuronate from myo-inositol
Step 1 of 1: inositol oxygenase (EC 1.13.99.1). Genes: FQN60_014104 (A0A5J5DB70)
  myo-inositol + O2 = D-glucuronate + H2O + H(+) [RHEA:23696]
